A KEGG organism pathway
Organism: Brucella ceti TE28753-12 (Prokaryotes > Bacteria > Alphaproteobacteria > Brucella)
Derived from the reference map by orthology, which does not show that the pathway is active here.
Only part of this genome's gene assignments is listed here.

[Reaction sequence 1 (genes listed for only part of it)]
1. AMP => IMP. Reaction R00181.
2. IMP => Inosine. IMP + H2O <=> Inosine + Orthophosphate (R01126, EC 3.1.3.5). Catalysed by 5'/3'-nucleotidase: surE (V568_101227).
3. From the substrate of step 1: AMP => Adenosine. AMP + H2O <=> Adenosine + Orthophosphate (R00183, EC 3.1.3.5). Catalysed by 5'/3'-nucleotidase: surE.
4. Adenosine => Inosine. Adenosine + H2O <=> Inosine + Ammonia (R01560, EC 3.5.4.4). Catalysed by purine-nucleoside/S-methyl-5'-thioadenosine phosphorylase / adenosine deaminase: yfiH (V568_100538).
5. Inosine <=> Hypoxanthine. Inosine + Orthophosphate <=> Hypoxanthine + alpha-D-Ribose 1-phosphate (R01863, EC 2.4.2.1). Catalysed by purine-nucleoside/S-methyl-5'-thioadenosine phosphorylase / adenosine deaminase: yfiH.
6. Hypoxanthine => Xanthine. Hypoxanthine + NAD+ + H2O <=> Xanthine + NADH + H+ (R01768, EC 1.17.1.4). Catalysed by xanthine dehydrogenase small subunit: V568_101790; xanthine dehydrogenase large subunit: xdhB (V568_101789).
7. Xanthine => Urate. Xanthine + NAD+ + H2O <=> Urate + NADH + H+ (R02103, EC 1.17.1.4). Catalysed by xanthine dehydrogenase small subunit: V568_101790; xanthine dehydrogenase large subunit: xdhB.

[Reaction sequence 2]
1. IMP => Xanthosine 5'-phosphate. IMP + NAD+ + H2O <=> Xanthosine 5'-phosphate + NADH + H+ (R01130, EC 1.1.1.205). Catalysed by IMP dehydrogenase: V568_201008.
2. Xanthosine 5'-phosphate => GMP. ATP + Xanthosine 5'-phosphate + Ammonia <=> AMP + Diphosphate + GMP (R01230, EC 6.3.5.2). Catalysed by GMP synthase (glutamine-hydrolysing): V568_200997. Alternatively: ATP + Xanthosine 5'-phosphate + L-Glutamine + H2O <=> AMP + Diphosphate + GMP + L-Glutamate (R01231, EC 6.3.5.2). Catalysed by GMP synthase (glutamine-hydrolysing): V568_200997.
3. GMP <=> GDP. ATP + GMP <=> ADP + GDP (R00332, EC 2.7.4.8). Catalysed by guanylate kinase: V568_101679.
4. GDP <=> GTP. ATP + GDP <=> ADP + GTP (R00330, EC 2.7.4.6). Catalysed by nucleoside-diphosphate kinase: ndk (V568_101435).

[Reaction sequence 3]
1. IMP => N6-(1,2-Dicarboxyethyl)-AMP. GTP + IMP + L-Aspartate <=> GDP + Orthophosphate + N6-(1,2-Dicarboxyethyl)-AMP (R01135, EC 6.3.4.4). Catalysed by adenylosuccinate synthase: purA (V568_100378).
2. N6-(1,2-Dicarboxyethyl)-AMP => AMP. N6-(1,2-Dicarboxyethyl)-AMP <=> Fumarate + AMP (R01083, EC 4.3.2.2). Catalysed by adenylosuccinate lyase: V568_101264.
3. AMP <=> ADP. ATP + AMP <=> 2 ADP (R00127, EC 2.7.4.3). Catalysed by adenylate kinase: V568_100869, V568_101400.
4. ADP <=> ATP. ATP + NDP <=> ADP + Nucleoside triphosphate (R00331, EC 2.7.4.6). Catalysed by nucleoside-diphosphate kinase: ndk.

[Reaction sequence 4]
1. ADP => dADP. dADP + Thioredoxin disulfide + H2O <=> Thioredoxin + ADP (R02017, EC 1.17.4.1). Catalysed by ribonucleoside-diphosphate reductase alpha chain: V568_201044; ribonucleoside-diphosphate reductase beta chain: nrdF (V568_201043).
2. dADP <=> dATP. ATP + dADP <=> ADP + dATP (R01137, EC 2.7.4.6). Catalysed by nucleoside-diphosphate kinase: ndk.
3. New starting compound: GDP => dGDP. dGDP + Thioredoxin disulfide + H2O <=> GDP + Thioredoxin (R02019, EC 1.17.4.1). Catalysed by ribonucleoside-diphosphate reductase alpha chain: V568_201044; ribonucleoside-diphosphate reductase beta chain: nrdF.
4. dGDP <=> dGTP. ATP + dGDP <=> ADP + dGTP (R01857, EC 2.7.4.6). Catalysed by nucleoside-diphosphate kinase: ndk.
5. New starting compound: CDP => dCDP. dCDP + Thioredoxin disulfide + H2O <=> Thioredoxin + CDP (R02024, EC 1.17.4.1). Catalysed by ribonucleoside-diphosphate reductase alpha chain: V568_201044; ribonucleoside-diphosphate reductase beta chain: nrdF.
6. dCDP => dCTP. ATP + dCDP <=> ADP + dCTP (R02326, EC 2.7.4.6). Catalysed by nucleoside-diphosphate kinase: ndk.
7. New starting compound: UDP => dUDP. dUDP + Thioredoxin disulfide + H2O <=> Thioredoxin + UDP (R02018, EC 1.17.4.1). Catalysed by ribonucleoside-diphosphate reductase alpha chain: V568_201044; ribonucleoside-diphosphate reductase beta chain: nrdF.
8. dUDP => dUTP. ATP + dUDP <=> ADP + dUTP (R02331, EC 2.7.4.6). Catalysed by nucleoside-diphosphate kinase: ndk.

[Reaction sequence 5]
1. GMP => Guanosine. GMP + H2O <=> Guanosine + Orthophosphate (R01227, EC 3.1.3.5). Catalysed by 5'/3'-nucleotidase: surE.
2. Guanosine <=> Guanine. Guanosine + Orthophosphate <=> Guanine + alpha-D-Ribose 1-phosphate (R02147, EC 2.4.2.1). Catalysed by purine-nucleoside/S-methyl-5'-thioadenosine phosphorylase / adenosine deaminase: yfiH.
3. Guanine => Xanthine. Guanine + H2O <=> Xanthine + Ammonia (R01676, EC 3.5.4.3). Catalysed by guanine deaminase: V568_101785.
4. Xanthine => Urate. Reaction R02103 (V568_101790, xdhB), as in step 7 of reaction sequence 1.

[Reaction sequence 6 (genes listed for only part of it)]
1. 5-Phospho-alpha-D-ribose 1-diphosphate + L-Glutamine => 5-Phosphoribosylamine. 5-Phosphoribosylamine + Diphosphate + L-Glutamate <=> L-Glutamine + 5-Phospho-alpha-D-ribose 1-diphosphate + H2O (R01072, EC 2.4.2.14). Catalysed by amidophosphoribosyltransferase: V568_101697.
2. 5-Phosphoribosylamine => 5'-Phosphoribosylglycinamide. Reaction R04144.
3. 5'-Phosphoribosylglycinamide => 5'-Phosphoribosyl-N-formylglycinamide. 10-Formyltetrahydrofolate + 5'-Phosphoribosylglycinamide <=> Tetrahydrofolate + 5'-Phosphoribosyl-N-formylglycinamide (R04325, EC 2.1.2.2). Catalysed by phosphoribosylglycinamide formyltransferase 1: V568_101416.
4. 5'-Phosphoribosyl-N-formylglycinamide => 2-(Formamido)-N1-(5'-phosphoribosyl)acetamidine. ATP + 5'-Phosphoribosyl-N-formylglycinamide + L-Glutamine + H2O <=> ADP + Orthophosphate + 2-(Formamido)-N1-(5'-phosphoribosyl)acetamidine + L-Glutamate (R04463, EC 6.3.5.3). Catalysed by phosphoribosylformylglycinamidine synthase subunit PurS: V568_101271; phosphoribosylformylglycinamidine synthase subunit PurQ / glutaminase: V568_101272; phosphoribosylformylglycinamidine synthase subunit PurL: V568_101276.
5. 2-(Formamido)-N1-(5'-phosphoribosyl)acetamidine => Aminoimidazole ribotide. ATP + 2-(Formamido)-N1-(5'-phosphoribosyl)acetamidine <=> ADP + Orthophosphate + Aminoimidazole ribotide (R04208, EC 6.3.3.1). Catalysed by phosphoribosylformylglycinamidine cyclo-ligase: V568_101415.
6. Aminoimidazole ribotide => 5-Carboxyamino-1-(5-phospho-D-ribosyl)imidazole. ATP + Aminoimidazole ribotide + HCO3- <=> ADP + Orthophosphate + 5-Carboxyamino-1-(5-phospho-D-ribosyl)imidazole (R07404, EC 6.3.4.18). Catalysed by 5-(carboxyamino)imidazole ribonucleotide synthase: V568_100317.
7. 5-Carboxyamino-1-(5-phospho-D-ribosyl)imidazole <=> 1-(5-Phospho-D-ribosyl)-5-amino-4-imidazolecarboxylate (R07405, EC 5.4.99.18). Catalysed by 5-(carboxyamino)imidazole ribonucleotide mutase: V568_100318.
8. 1-(5-Phospho-D-ribosyl)-5-amino-4-imidazolecarboxylate <=> 1-(5'-Phosphoribosyl)-5-amino-4-(N-succinocarboxamide)-imidazole. ATP + 1-(5-Phospho-D-ribosyl)-5-amino-4-imidazolecarboxylate + L-Aspartate <=> ADP + Orthophosphate + 1-(5'-Phosphoribosyl)-5-amino-4-(N-succinocarboxamide)-imidazole (R04591, EC 6.3.2.6). Catalysed by phosphoribosylaminoimidazole-succinocarboxamide synthase: V568_101270.
9. 1-(5'-Phosphoribosyl)-5-amino-4-(N-succinocarboxamide)-imidazole <=> 1-(5'-Phosphoribosyl)-5-amino-4-imidazolecarboxamide. 1-(5'-Phosphoribosyl)-5-amino-4-(N-succinocarboxamide)-imidazole <=> Fumarate + 1-(5'-Phosphoribosyl)-5-amino-4-imidazolecarboxamide (R04559, EC 4.3.2.2). Catalysed by adenylosuccinate lyase: V568_101264.
10. 1-(5'-Phosphoribosyl)-5-amino-4-imidazolecarboxamide => 1-(5'-Phosphoribosyl)-5-formamido-4-imidazolecarboxamide. 10-Formyltetrahydrofolate + 1-(5'-Phosphoribosyl)-5-amino-4-imidazolecarboxamide <=> Tetrahydrofolate + 1-(5'-Phosphoribosyl)-5-formamido-4-imidazolecarboxamide (R04560, EC 2.1.2.3). Catalysed by phosphoribosylaminoimidazolecarboxamide formyltransferase / IMP cyclohydrolase: V568_100249.
11. 1-(5'-Phosphoribosyl)-5-formamido-4-imidazolecarboxamide <=> IMP. IMP + H2O <=> 1-(5'-Phosphoribosyl)-5-formamido-4-imidazolecarboxamide (R01127, EC 3.5.4.10). Catalysed by phosphoribosylaminoimidazolecarboxamide formyltransferase / IMP cyclohydrolase: V568_100249.

[Further reactions]
* 5-Hydroxyisourate => 5-Hydroxy-2-oxo-4-ureido-2,5-dihydro-1H-imidazole-5-carboxylate. 5-Hydroxyisourate + H2O <=> 5-Hydroxy-2-oxo-4-ureido-2,5-dihydro-1H-imidazole-5-carboxylate (R06601, EC 3.5.2.17). Catalysed by 5-hydroxyisourate hydrolase: V568_101626.
* D-Ribose 5-phosphate => 5-Phospho-alpha-D-ribose 1-diphosphate. ATP + D-Ribose 5-phosphate <=> AMP + 5-Phospho-alpha-D-ribose 1-diphosphate (R01049, EC 2.7.6.1). Catalysed by ribose-phosphate pyrophosphokinase: V568_100535.
* 1-(5'-Phosphoribosyl)-5-amino-4-imidazolecarboxamide <=> 5-Amino-4-imidazolecarboxyamide. 1-(5'-Phosphoribosyl)-5-amino-4-imidazolecarboxamide + Diphosphate <=> 5-Amino-4-imidazolecarboxyamide + 5-Phospho-alpha-D-ribose 1-diphosphate (R04378, EC 2.4.2.7). Catalysed by adenine phosphoribosyltransferase: apt (V568_100526).
* Hypoxanthine => IMP. IMP + Diphosphate <=> Hypoxanthine + 5-Phospho-alpha-D-ribose 1-diphosphate (R01132, EC 2.4.2.8). Catalysed by hypoxanthine phosphoribosyltransferase: V568_100085.
* dAMP <=> dADP. ATP + dAMP <=> ADP + dADP (R01547, EC 2.7.4.3). Catalysed by adenylate kinase: V568_100869, V568_101400.
* dAMP <=> Deoxyadenosine. dAMP + H2O <=> Deoxyadenosine + Orthophosphate (R02088, EC 3.1.3.5, 3.1.3.89). Catalysed by 5'/3'-nucleotidase: surE; 5'-nucleotidase: V568_101463.
* AMP <=> Adenine. AMP + Diphosphate <=> Adenine + 5-Phospho-alpha-D-ribose 1-diphosphate (R00190, EC 2.4.2.7). Catalysed by adenine phosphoribosyltransferase: apt.
* Adenosine <=> Adenine. Adenosine + Orthophosphate <=> Adenine + alpha-D-Ribose 1-phosphate (R01561, EC 2.4.2.1). Catalysed by purine-nucleoside/S-methyl-5'-thioadenosine phosphorylase / adenosine deaminase: yfiH.
* Xanthine => Xanthosine 5'-phosphate. Xanthosine 5'-phosphate + Diphosphate <=> Xanthine + 5-Phospho-alpha-D-ribose 1-diphosphate (R02142, EC 2.4.2.22, 2.4.2.8). Catalysed by hypoxanthine phosphoribosyltransferase: V568_100085; xanthine phosphoribosyltransferase: gpt (V568_101051).
* Xanthosine 5'-phosphate => Xanthosine. Xanthosine 5'-phosphate + H2O <=> Xanthosine + Orthophosphate (R02719, EC 3.1.3.5). Catalysed by 5'/3'-nucleotidase: surE.
* (S)-Ureidoglycine => (S)-Ureidoglycolate. (S)-Ureidoglycine + H2O <=> (S)-Ureidoglycolate + Ammonia (R05554, EC 3.5.3.26). Catalysed by (S)-ureidoglycine aminohydrolase: V568_101794.
* (S)-Ureidoglycolate <=> Urea + Glyoxylate. (S)-Ureidoglycolate <=> Glyoxylate + Urea (R00776, EC 4.3.2.3). Catalysed by ureidoglycolate lyase: V568_101627.
* Urea => HCO3- + Ammonia. Urea + 2 H2O <=> HCO3- + 2 Ammonia (R13420, EC 3.5.1.5). Catalysed by urease subunit alpha: V568_100710; urease subunit beta: ureB (V568_100711), V568_101879; urease subunit gamma: ureA-2 (V568_100712), V568_101881.
* Guanine => GMP. GMP + Diphosphate <=> Guanine + 5-Phospho-alpha-D-ribose 1-diphosphate (R01229, EC 2.4.2.22, 2.4.2.8). Catalysed by hypoxanthine phosphoribosyltransferase: V568_100085; xanthine phosphoribosyltransferase: gpt.
* dGTP => dGMP. dGTP + H2O <=> dGMP + Diphosphate (R01855, EC 3.6.1.-). Catalysed by XTP/dITP diphosphohydrolase: V568_102019.
* dGMP <=> Deoxyguanosine. dGMP + H2O <=> Deoxyguanosine + Orthophosphate (R01968, EC 3.1.3.5, 3.1.3.89). Catalysed by 5'/3'-nucleotidase: surE; 5'-nucleotidase: V568_101463.
* dGMP <=> dGDP. ATP + dGMP <=> ADP + dGDP (R02090, EC 2.7.4.8). Catalysed by guanylate kinase: V568_101679.
* N6-Succino-2-amino-2'-deoxyadenylate => dZMP. N6-Succino-2-amino-2'-deoxyadenylate <=> dZMP + Fumarate (R12851, EC 4.3.2.2). Catalysed by adenylosuccinate lyase: V568_101264.
* dZMP => dZDP. dZMP + ATP <=> dZDP + ADP (R12852, EC 2.7.4.8). Catalysed by guanylate kinase: V568_101679.
* dZDP => dZTP. dZDP + ATP <=> dZTP + ADP (R12853, EC 2.7.4.6). Catalysed by nucleoside-diphosphate kinase: ndk.
* dGTP => Deoxyguanosine. dGTP + H2O <=> Deoxyguanosine + Triphosphate (R01856, EC 3.1.5.1). Catalysed by dGTPase: V568_101238.
* Guanosine 3'-diphosphate 5'-triphosphate <=> Guanosine 3',5'-bis(diphosphate). Guanosine 3'-diphosphate 5'-triphosphate + H2O <=> Guanosine 3',5'-bis(diphosphate) + Orthophosphate (R03409, EC 3.6.1.11, 3.6.1.40). Catalysed by exopolyphosphatase / guanosine-5'-triphosphate,3'-diphosphate pyrophosphatase: V568_101372, V568_200666.
* IDP <=> ITP. ATP + IDP <=> ADP + ITP (R00722, EC 2.7.4.6). Catalysed by nucleoside-diphosphate kinase: ndk.
* ITP => IMP. ITP + H2O <=> IMP + Diphosphate (R00720, EC 3.6.1.66). Catalysed by XTP/dITP diphosphohydrolase: V568_102019.
* alpha-D-Ribose 1-phosphate <=> D-Ribose 5-phosphate (R01057, EC 5.4.2.2). Catalysed by phosphoglucomutase: V568_102149.
* XTP => Xanthosine 5'-phosphate. XTP + H2O <=> Xanthosine 5'-phosphate + Diphosphate (R02720, EC 3.6.1.66). Catalysed by XTP/dITP diphosphohydrolase: V568_102019.
* dIDP <=> dITP. ATP + dIDP <=> ADP + dITP (R03530, EC 2.7.4.6). Catalysed by nucleoside-diphosphate kinase: ndk.
* dITP => 2'-Deoxyinosine 5'-phosphate. dITP + H2O <=> 2'-Deoxyinosine 5'-phosphate + Diphosphate (R03531, EC 3.6.1.66). Catalysed by XTP/dITP diphosphohydrolase: V568_102019.
* 2',3'-Cyclic AMP => 3'-AMP. 2',3'-Cyclic AMP + H2O <=> 3'-AMP (R03537, EC 3.1.4.16). Catalysed by 2',3'-cyclic-nucleotide 2'-phosphodiesterase: V568_100339.
* 3'-AMP => Adenosine. 3'-AMP + H2O <=> Adenosine + Orthophosphate (R01562, EC 3.1.3.6). Catalysed by 5'/3'-nucleotidase: surE.
* 2',3'-Cyclic GMP => Guanosine 3'-phosphate. 2',3'-Cyclic GMP + H2O <=> Guanosine 3'-phosphate (R05135, EC 3.1.4.16). Catalysed by 2',3'-cyclic-nucleotide 2'-phosphodiesterase: V568_100339.
* Guanosine 3'-phosphate => Guanosine. Guanosine 3'-phosphate + H2O <=> Guanosine + Orthophosphate (R02148, EC 3.1.3.6). Catalysed by 5'/3'-nucleotidase: surE.
* Sulfate => Adenylyl sulfate. ATP + Sulfate <=> Diphosphate + Adenylyl sulfate (R00529, EC 2.7.7.4). Catalysed by bifunctional enzyme CysN/CysC: V568_102001; sulfate adenylyltransferase subunit 2: V568_102002.
* Adenylyl sulfate => 3'-Phosphoadenylyl sulfate. ATP + Adenylyl sulfate <=> ADP + 3'-Phosphoadenylyl sulfate (R00509, EC 2.7.1.25). Catalysed by bifunctional enzyme CysN/CysC: V568_102001.

This pathway is Purine metabolism - Brucella ceti TE28753-12.
KEGG pathway bcee00230
Class: Metabolism > Nucleotide metabolism

[Modules complete in this genome]
* Adenine ribonucleotide biosynthesis, IMP => ADP,ATP (M00049)
* Guanine ribonucleotide biosynthesis, IMP => GDP,GTP (M00050)
* Deoxyribonucleotide biosynthesis, ADP/GDP/CDP/UDP => dATP/dGTP/dCTP/dUTP (M00053)
* PRPP biosynthesis, ribose-5P => PRPP (M00005)
* Guanine ribonucleotide degradation, GMP => Urate (M00959)
* Adenine ribonucleotide degradation, AMP => Urate (M00958)
